ABC transporters - Streptomyces viridifaciens
KEGG pathway svr02010
Organism: Streptomyces viridifaciens (Prokaryotes > Bacteria > Actinomycetota > Streptomyces)
Projected from a reference pathway through KEGG orthologs, so not all of it need apply to this organism.
Class: Environmental Information Processing > Membrane transport

Interactions and regulation (reference wiring, genes placed by orthology)
- Key: -> activation, -| inhibition, => induced expression, =| repressed expression, --- binding, -+- dissociation, ..> indirect effect, -/- lost interaction, ... state change.
- Orthophosphate is linked to the complex of CP971_14925 [pstB] + pstA + pstC + pstS (relation type not given)
- Teichoic acid is linked to the complex of CP971_05165 [tagH] + CP971_05170 [tagG] (relation type not given)
- Alkanesulfonate is linked to the complex of CP971_10395 [ssuB]/CP971_25390 [ssuB] + CP971_10390 [ssuC]/CP971_25385 [ssuC] + CP971_10385 [ssuA]/CP971_25395 [ssuA] (relation type not given)
- Lipo-oligosaccharide is linked to the complex of CP971_29675 [nodI] + CP971_29680 [nodJ] (relation type not given)
- Hemine is linked to the complex of CP971_26620 [hrtA] + CP971_26625 [hrtB] (relation type not given)
- Oleandomycin is linked to the complex of CP971_23875 [oleC4] + CP971_23870 [oleC5] (relation type not given)
- Spermidine/Putrescine is linked to the complex of CP971_10865 [potA] + CP971_10860 [potB] + CP971_10855 [potC] + CP971_10870 [potD]/CP971_10885 [potD] (relation type not given)
- Fe3+ is linked to the complex of CP971_27890 [afuC] + CP971_27885 [afuB] + CP971_27880 [afuA] (relation type not given)
- Molybdate is linked to the complex of CP971_06370 [modC] + modB + modA (relation type not given)
- L-Glutamate is linked to the complex of CP971_05065 [gluA]/CP971_10700 [gluA] + CP971_05050 [gluD]/CP971_10715 [gluD] + CP971_05055 [gluC]/CP971_10710 [gluC] + CP971_05060 [gluB]/CP971_10705 [gluB] (relation type not given)
- Maltose/Maltodextrin is linked to ugpC (relation type not given)
- Betaine/Choline/L-Proline is linked to the complex of CP971_06530 [opuA] + CP971_06535 [opuBD]/CP971_06540 [opuBD] + CP971_06545 [opuC] (relation type not given)
- Galactose oligosaccharide/Cyclomaltodextrin/Maltodextrin is linked to the complex of ugpC + CP971_04960 [ganQ] + CP971_04965 [ganP] + CP971_04970 [cycB] (relation type not given)
- L-Valine/L-Leucine/L-Isoleucine is linked to the complex of CP971_21610 [livF]/CP971_25040 [livF] + CP971_21605 [livG]/CP971_25045 [livG] + CP971_21620 [livM]/CP971_25050 [livM] + CP971_21615 [livH]/CP971_25055 [livH] + CP971_14155 [livK]/CP971_21600 [livK]/CP971_25060 [livK] (relation type not given)
- Melibiose/Raffinose/Isomaltotriose is linked to the complex of ugpC + CP971_03075 [msmG] + CP971_03080 [msmF] (relation type not given)
- Lactose/L-Arabinose is linked to the complex of CP971_28180 [lacG] + CP971_28175 [lacF] + CP971_28170 [lacE] (relation type not given)
- Mannitol/D-Sorbitol is linked to ugpC (relation type not given)
- D-Methionine is linked to the complex of CP971_26900 [metN] + CP971_26905 [metI] + CP971_26910 [metQ] (relation type not given)
- Sucrose/Maltose/alpha,alpha-Trehalose is linked to the complex of CP971_10545 [aglE] + ugpC + CP971_10535 [aglG] + CP971_10540 [aglF] (relation type not given)
- Oligopeptide is linked to the complex of CP971_12910 [oppF]/CP971_12935 [oppF] + CP971_12905 [oppD]/CP971_12915 [oppD]/CP971_12940 [oppD] + CP971_12920 [oppC]/CP971_12945 [oppC] + CP971_12925 [oppB]/CP971_12950 [oppB] + CP971_12930 [oppA]/CP971_12955 [oppA] (relation type not given)
- Glutathione is linked to the complex of CP971_21710 [gsiA] + CP971_21715 [gsiD] + CP971_21720 [gsiC] + CP971_12900 [gsiB]/CP971_21725 [gsiB] (relation type not given)
- Cellobiose is linked to ugpC (relation type not given)
- Chitobiose is linked to the complex of CP971_29240 [chiG] + CP971_29245 [chiF] + CP971_29250 [chiE] (relation type not given)
- alpha-1,5-L-Arabinobiose/alpha-1,5-L-Arabinotriose/alpha-1,5-L-Arabinotetraose is linked to ugpC (relation type not given)
- Chitobiose is linked to the complex of CP971_12305 [dasC] + CP971_12310 [dasB] + CP971_12295 [dasA]/CP971_12315 [dasA] + ugpC (relation type not given)
- Coelichelin/Fe-enterobactin is linked to the complex of CP971_06185 [fagD]/CP971_06250 [fagD]/CP971_21960 [fagD] + CP971_06235 [fepD]/CP971_14420 [fepD] + CP971_06245 [fepC]/CP971_14430 [fepC] + CP971_06240 [fepG]/CP971_14425 [fepG] (relation type not given)
- D-Glucose/D-Mannose is linked to ugpC (relation type not given)
- Adenosine/Inosine/Uridine is linked to the complex of CP971_20250 [bmpA] + CP971_20265 [nupC] + CP971_20255 [nupA] + CP971_20260 [nupB] (relation type not given)
- Zinc cation is linked to the complex of CP971_22940 [znuC] + CP971_22935 [znuB] + CP971_22945 [znuA] (relation type not given)
- L-Arabinose is linked to the complex of CP971_31995 [araG]/CP971_33065 [araG] + CP971_31990 [araH]/CP971_33060 [araH] + CP971_32000 [araF]/CP971_33070 [araF] (relation type not given)
- D-Xylose is linked to the complex of CP971_32470 [xylG] + CP971_32475 [xylH] + CP971_26810 [xylF]/CP971_32465 [xylF] (relation type not given)
- AI-2/D-Ribose/D-Xylose is linked to the complex of CP971_01815 [rbsA] + CP971_01810 [rbsC] + CP971_01805 [rbsB] (relation type not given)
- Biotin is linked to CP971_22470 [bioY] (relation type not given)
- D-Fructose is linked to the complex of CP971_07640 [frcA] + CP971_07635 [frcC] + CP971_07630 [frcB] (relation type not given)
- Biotin is linked to the complex of CP971_23695 [ecfT] + CP971_22470 [bioY] (relation type not given)
- sn-Glycerol 3-phosphate is linked to the complex of CP971_31080 [ugpE] + CP971_31075 [ugpA] + CP971_31085 [ugpB] (relation type not given)

Genes
- CP971_10385: ABC transporter substrate-binding protein [K15553]
- CP971_25395: aliphatic sulfonate ABC transporter substrate-binding protein [K15553]
- CP971_10390: ABC transporter permease [K15554]
- CP971_25385: ABC transporter permease [K15554]
- CP971_10395: ABC transporter ATP-binding protein [K15555; EC 7.6.2.14]
- CP971_25390: ABC transporter ATP-binding protein [K15555; EC 7.6.2.14]
- modA (CP971_06360): molybdate ABC transporter substrate-binding protein [K02020]
- modB (CP971_06365): molybdate ABC transporter permease subunit [K02018]
- CP971_06370: ABC transporter ATP-binding protein [K02017; EC 7.3.2.5]
- CP971_27880: iron ABC transporter substrate-binding protein [K02012]
- CP971_27885: iron ABC transporter permease [K02011]
- CP971_27890: ABC transporter ATP-binding protein [K02010; EC 7.2.2.7]
- CP971_10870: spermidine/putrescine ABC transporter substrate-binding protein [K11069]
- CP971_10885: spermidine/putrescine ABC transporter substrate-binding protein [K11069]
- CP971_10855: ABC transporter permease [K11070]
- CP971_10860: ABC transporter permease [K11071]
- CP971_10865: ABC transporter ATP-binding protein [K11072; EC 7.6.2.11]
- CP971_06545: ABC transporter substrate-binding protein [K05845]
- CP971_06535: ABC transporter permease [K05846]
- CP971_06540: ABC transporter permease [K05846]
- CP971_06530: ATP-binding cassette domain-containing protein [K05847; EC 7.6.2.9]
- ugpC (CP971_18500): sn-glycerol-3-phosphate ABC transporter ATP-binding protein UgpC [K10112; EC 7.5.2.-]
- CP971_04970: extracellular solute-binding protein [K15770]
- CP971_04965: sugar ABC transporter permease [K15771]
- CP971_04960: carbohydrate ABC transporter permease [K15772]
- CP971_03080: sugar ABC transporter permease [K10118]
- CP971_03075: carbohydrate ABC transporter permease [K10119]
- CP971_28170: extracellular solute-binding protein [K10188]
- CP971_28175: sugar ABC transporter permease [K10189]
- CP971_28180: carbohydrate ABC transporter permease [K10190]
- CP971_10545: carbohydrate ABC transporter substrate-binding protein [K10232]
- CP971_10540: sugar ABC transporter permease [K10233]
- CP971_10535: carbohydrate ABC transporter permease [K10234]
- CP971_12295: extracellular solute-binding protein [K17329]
- CP971_12315: extracellular solute-binding protein [K17329]
- CP971_12310: sugar ABC transporter permease [K17330]
- CP971_12305: carbohydrate ABC transporter permease [K17331]
- CP971_29250: sugar ABC transporter substrate-binding protein [K17244]
- CP971_29245: sugar ABC transporter permease [K17245]
- CP971_29240: carbohydrate ABC transporter permease [K17246]
- CP971_20250: BMP family ABC transporter substrate-binding protein [K07335]
- CP971_20260: ABC transporter permease [K23535]
- CP971_20265: ABC transporter permease [K23536]
- CP971_20255: ABC transporter ATP-binding protein [K23537]
- CP971_01805: sugar ABC transporter substrate-binding protein [K10439]
- CP971_01810: ABC transporter permease [K10440]
- CP971_01815: sugar ABC transporter ATP-binding protein [K10441; EC 7.5.2.7]
- CP971_32000: sugar ABC transporter substrate-binding protein [K10537]
- CP971_33070: sugar ABC transporter substrate-binding protein [K10537]
- CP971_31990: ABC transporter permease [K10538]
- CP971_33060: ABC transporter permease [K10538]
- CP971_31995: sugar ABC transporter ATP-binding protein [K10539; EC 7.5.2.12]
- CP971_33065: sugar ABC transporter ATP-binding protein [K10539; EC 7.5.2.12]
- CP971_26810: sugar ABC transporter substrate-binding protein [K10543]
- CP971_32465: sugar ABC transporter substrate-binding protein [K10543]
- CP971_32475: sugar ABC transporter permease [K10544]
- CP971_32470: sugar ABC transporter ATP-binding protein [K10545; EC 7.5.2.10]
- CP971_07630: sugar ABC transporter substrate-binding protein [K10552]
- CP971_07635: ABC transporter permease [K10553]
- CP971_07640: sugar ABC transporter ATP-binding protein [K10554]
- CP971_31085: ABC transporter substrate-binding protein [K05813]
- CP971_31075: sugar ABC transporter permease [K05814]
- CP971_31080: carbohydrate ABC transporter permease [K05815]
- pstS (CP971_14940): phosphate ABC transporter substrate-binding protein PstS [K02040]
- pstC (CP971_14935): phosphate ABC transporter permease subunit PstC [K02037]
- pstA (CP971_14930): phosphate ABC transporter permease PstA [K02038]
- CP971_14925: phosphate ABC transporter ATP-binding protein [K02036; EC 7.3.2.1]
- CP971_05060: glutamate ABC transporter substrate-binding protein [K10005]
- CP971_10705: glutamate ABC transporter substrate-binding protein [K10005]
- CP971_05055: amino acid ABC transporter permease [K10006]
- CP971_10710: amino acid ABC transporter permease [K10006]
- CP971_05050: amino acid ABC transporter permease [K10007]
- CP971_10715: amino acid ABC transporter permease [K10007]
- CP971_05065: amino acid ABC transporter ATP-binding protein [K10008; EC 7.4.2.1]
- CP971_10700: amino acid ABC transporter ATP-binding protein [K10008; EC 7.4.2.1]
- CP971_14155: hypothetical protein [K01999]
- CP971_21600: amino acid ABC transporter substrate-binding protein [K01999]
- CP971_25060: branched-chain amino acid ABC transporter substrate-binding protein [K01999]
- CP971_21615: branched-chain amino acid ABC transporter permease [K01997]
- CP971_25055: branched-chain amino acid ABC transporter permease [K01997]
- CP971_21620: branched-chain amino acid ABC transporter permease [K01998]
- CP971_25050: hypothetical protein [K01998]
- CP971_21605: ABC transporter ATP-binding protein [K01995]
- CP971_25045: ABC transporter ATP-binding protein [K01995]
- CP971_21610: ABC transporter ATP-binding protein [K01996]
- CP971_25040: ABC transporter ATP-binding protein [K01996]
- CP971_26910: ABC transporter substrate-binding protein [K02073]
- CP971_26905: ABC transporter permease [K02072]
- CP971_26900: ATP-binding cassette domain-containing protein [K02071]
- CP971_12930: ABC transporter substrate-binding protein [K15580]
- CP971_12955: ABC transporter substrate-binding protein [K15580]
- CP971_12925: ABC transporter permease [K15581]
- CP971_12950: ABC transporter permease [K15581]
- CP971_12920: ABC transporter permease [K15582]
- CP971_12945: ABC transporter permease [K15582]
- CP971_12905: ABC transporter ATP-binding protein [K15583]
- CP971_12915: ABC transporter ATP-binding protein [K15583]
- CP971_12940: ABC transporter ATP-binding protein [K15583]
- CP971_12910: dipeptide ABC transporter ATP-binding protein [K10823]
- CP971_12935: dipeptide ABC transporter ATP-binding protein [K10823]
- CP971_12900: ABC transporter family substrate-binding protein [K13889]
- CP971_21725: ABC transporter family substrate-binding protein [K13889]
- CP971_21720: ABC transporter permease [K13890]
- CP971_21715: ABC transporter permease [K13891]
- CP971_21710: ABC transporter ATP-binding protein [K13892]
- CP971_06185: iron-siderophore ABC transporter substrate-binding protein [K25286]
- CP971_06250: iron-siderophore ABC transporter substrate-binding protein [K25286]
- CP971_21960: iron-siderophore ABC transporter substrate-binding protein [K25286]
- CP971_06235: iron ABC transporter permease [K23186]
- CP971_14420: iron ABC transporter permease [K23186]
- CP971_06240: iron ABC transporter permease [K23187]
- CP971_14425: iron ABC transporter permease [K23187]
- CP971_06245: ABC transporter ATP-binding protein [K23188; EC 7.2.2.17, 7.2.2.-]
- CP971_14430: ABC transporter ATP-binding protein [K23188; EC 7.2.2.17, 7.2.2.-]
- CP971_22945: zinc ABC transporter substrate-binding protein [K09815]
- CP971_22935: metal ABC transporter permease [K09816]
- CP971_22940: metal ABC transporter ATP-binding protein [K09817; EC 7.2.2.20]
- CP971_22470: biotin transporter BioY [K03523]
- CP971_23695: energy-coupling factor transporter transmembrane protein EcfT [K16785]
- CP971_05170: ABC transporter permease [K09692]
- CP971_05165: ABC transporter ATP-binding protein [K09693; EC 7.5.2.4]
- CP971_29680: ABC transporter [K09694]
- CP971_29675: ABC transporter ATP-binding protein [K09695]
- CP971_26625: ABC transporter permease [K09813]
- CP971_26620: ABC transporter ATP-binding protein [K09814; EC 7.6.2.-]
- CP971_23870: ABC transporter permease [K18233]
- CP971_23875: ATP-binding cassette domain-containing protein [K18232]
- CP971_20960: ABC transporter permease [K09811]
- ftsE (CP971_20955): cell division ATP-binding protein FtsE [K09812]
- CP971_22795: ABC transporter ATP-binding protein [K18887]
- CP971_22790: ABC transporter ATP-binding protein [K18888]
- cydD (CP971_15975): thiol reductant ABC exporter subunit CydD [K16014]
